AGORA2 Granulicatella elegans ATCC 700633: Purine catabolism
Organism: Granulicatella elegans ATCC 700633
8 reactions and 5 genes.
Reactions are grouped by the subsystem they have in other AGORA2 strains.

1. 5aizc decarboxylase, EC 4.1.1.21
   5-amino-1-(5-phospho-D-ribosyl)imidazole-4-carboxylate + H+ → 5-amino-1-(5-phospho-D-ribosyl)imidazole + CO2  (cytoplasm)
   Genes: (unknown gene and g.2649.peg.175) or g.2649.peg.175
   MetaNetX MNXR81638

2. adenosine hydrolase, EC 3.2.2.8
   Adenosine + H2O → Adenine + D-ribose  (cytoplasm)
   Genes: g.2649.peg.1052
   MetaNetX MNXR68287

3. Purine-Nucleoside Phosphorylase (Deoxyadenosine), EC 2.4.2.1
   2-deoxyadenosine + phosphate ⇌ 2-Deoxy-D-ribose 1-phosphate + Adenine  (cytoplasm)
   Genes: g.2649.peg.1592 or g.2649.peg.1491
   Rhea 27745; KEGG R02557; MetaNetX MNXR103344

4. Purine-Nucleoside Phosphorylase (Deoxyguanosine), EC 2.4.2.1, 2.4.2.4
   Deoxyguanosine + phosphate ⇌ 2-Deoxy-D-ribose 1-phosphate + Guanine  (cytoplasm)
   Genes: g.2649.peg.1491 or g.2649.peg.1592
   Rhea 27741; KEGG R01969; MetaNetX MNXR103346

5. Purine-Nucleoside Phosphorylase (Deoxyinosine), EC 2.4.2.1, 2.4.2.4
   Deoxyinosine + phosphate ⇌ 2-Deoxy-D-ribose 1-phosphate + Hypoxanthine  (cytoplasm)
   Genes: g.2649.peg.1491 or g.2649.peg.1592
   Rhea 27753; KEGG R02748; MetaNetX MNXR103348

6. Purine-Nucleoside Phosphorylase (Inosine), EC 2.4.2.1, 2.4.2.15
   Inosine + phosphate ⇌ Hypoxanthine + alpha-D-Ribose 1-phosphate  (cytoplasm)
   Genes: g.2649.peg.1592 or g.2649.peg.1491
   Rhea 27649; KEGG R01863; MetaNetX MNXR103347

7. Purine-Nucleoside Phosphorylase (Guanosine), EC 2.4.2.1, 2.4.2.15
   Guanosine + phosphate ⇌ Guanine + alpha-D-Ribose 1-phosphate  (cytoplasm)
   Genes: g.2649.peg.1491 or g.2649.peg.1592
   Rhea 13236; KEGG R02147; MetaNetX MNXR103345

8. xanthine phosphoribosyltransferase, EC 2.4.2.22, 2.4.2.8
   5-Phospho-alpha-D-ribose 1-diphosphate + Xanthine → Diphosphate + Xanthosine 5-phosphate  (cytoplasm)
   Genes: 626369.3.961.peg
   KEGG R02142; MetaNetX MNXR105243

Genes: g.2649.peg.175, g.2649.peg.1052, g.2649.peg.1592, g.2649.peg.1491, 626369.3.961.peg